IMP biosynthesis via salvage pathway in Mycobacterium simulans

Class: Purine metabolism. Proteins placed by automatic annotation (unreviewed entries).

Sub-pathway: IMP from hypoxanthine
Step 1 of 1: hypoxanthine phosphoribosyltransferase (EC 2.4.2.8). Genes: hpt (MSIMFB_05199, A0A7Z7IQ14)
  IMP + diphosphate = hypoxanthine + 5-phospho-alpha-D-ribose 1-diphosphate [RHEA:17973]
  GMP + diphosphate = guanine + 5-phospho-alpha-D-ribose 1-diphosphate [RHEA:25424]
